# Cornified envelope formation - Sinocyclocheilus anshuiensis
KEGG pathway sanh04382
Organism: Sinocyclocheilus anshuiensis (Eukaryotes > Animals > Fishes > Cypriniformes)
Derived from the reference map by orthology, which does not show that the pathway is active here.
Class: Organismal Systems > Development and regeneration

Interactions and regulation (reference wiring, genes placed by orthology):
* Ultra-long-chain omega-hydroxy fatty acid binds the complex of 107666368 [KRT2] group (107666368 [KRT2], 107666380 [KRT2], 107667388 [KRT2], 107673521 [KRT2], 107681386 [KRT2], 107681390 [KRT2], 107694007 [KRT2], 107696908 [KRT2], 107698573 [KRT2]) + dsg2.2 group (dsg2.2, 107656730 [DSG2], 107671656 [DSG2], 107687165 [DSG2], 107687168 [DSG2]).

Genes:
* 107654988: serine palmitoyltransferase 3-like isoform X1 [K00654; EC 2.3.1.50]
* 107662183: serine palmitoyltransferase 2-like [K00654; EC 2.3.1.50]
* 107662809: serine palmitoyltransferase 3-like isoform X1 [K00654; EC 2.3.1.50]
* 107668619: serine palmitoyltransferase 2-like [K00654; EC 2.3.1.50]
* 107680801: serine palmitoyltransferase 2-like [K00654; EC 2.3.1.50]
* 107681046: serine palmitoyltransferase 2-like isoform X1 [K00654; EC 2.3.1.50]
* 107683465: serine palmitoyltransferase 1-like [K00654; EC 2.3.1.50]
* 107702586: serine palmitoyltransferase 1-like [K00654; EC 2.3.1.50]
* ugcg (107658668): ceramide glucosyltransferase [K00720; EC 2.4.1.80]
* 107685163: ceramide glucosyltransferase-like [K00720; EC 2.4.1.80]
* 107673025: glucosylceramidase-like isoform X1 [K01201; EC 3.2.1.45]
* 107685577: glucosylceramidase-like [K01201; EC 3.2.1.45]
* furina (107662279): furin-1-like [K01349; EC 3.4.21.75]
* 107670216: furin-1-like [K01349; EC 3.4.21.75]
* furinb (107673235): furin [K01349; EC 3.4.21.75]
* 107685214: furin-1-like isoform X1 [K01349; EC 3.4.21.75]
* 107655377: calpain-1 catalytic subunit-like isoform X1 [K01367; EC 3.4.22.52]
* capn12 (107657473): calpain-1 catalytic subunit-like [K01367; EC 3.4.22.52]
* 107659327: calpain-1 catalytic subunit-like isoform X1 [K01367; EC 3.4.22.52]
* 107662629: calpain-1 catalytic subunit-like [K01367; EC 3.4.22.52]
* 107664433: calpain-1 catalytic subunit-like [K01367; EC 3.4.22.52]
* 107676389: calpain-1 catalytic subunit-like [K01367; EC 3.4.22.52]
* 107679188: calpain-1 catalytic subunit-like [K01367; EC 3.4.22.52]
* 107693804: calpain-1 catalytic subunit-like [K01367; EC 3.4.22.52]
* 107703864: calpain-1 catalytic subunit-like [K01367; EC 3.4.22.52]
* 107669757: bleomycin hydrolase-like [K01372; EC 3.4.22.40]
* 107685090: bleomycin hydrolase-like [K01372; EC 3.4.22.40]
* 107655775: protein-arginine deiminase type-2-like [K01481; EC 3.5.3.15]
* 107666144: protein-arginine deiminase type-2-like isoform X1 [K01481; EC 3.5.3.15]
* 107670217: histidine ammonia-lyase-like [K01745; EC 4.3.1.3]
* 107673290: histidine ammonia-lyase-like [K01745; EC 4.3.1.3]
* 107657255: serine/threonine-protein phosphatase 2A 65 kDa regulatory subunit A beta isoform-like [K03456]
* ppp2r1ba (107663771): serine/threonine-protein phosphatase 2A 65 kDa regulatory subunit A beta isoform [K03456]
* 107670950: serine/threonine-protein phosphatase 2A 65 kDa regulatory subunit A beta isoform-like [K03456]
* 107691746: serine/threonine-protein phosphatase 2A 65 kDa regulatory subunit A beta isoform-like [K03456]
* 107653113: serine/threonine-protein phosphatase 2A 55 kDa regulatory subunit B delta isoform [K04354]
* 107654566: serine/threonine-protein phosphatase 2A 55 kDa regulatory subunit B delta isoform-like isoform X1 [K04354]
* 107661780: serine/threonine-protein phosphatase 2A 55 kDa regulatory subunit B beta isoform-like [K04354]
* 107662050: serine/threonine-protein phosphatase 2A 55 kDa regulatory subunit B beta isoform [K04354]
* 107665265: serine/threonine-protein phosphatase 2A 55 kDa regulatory subunit B beta isoform-like [K04354]
* ppp2r2aa (107671018): serine/threonine-protein phosphatase 2A 55 kDa regulatory subunit B alpha isoform-like [K04354]
* 107677389: serine/threonine-protein phosphatase 2A 55 kDa regulatory subunit B beta isoform-like isoform X1 [K04354]
* 107678035: serine/threonine-protein phosphatase 2A 55 kDa regulatory subunit B alpha isoform-like [K04354]
* 107687801: serine/threonine-protein phosphatase 2A 55 kDa regulatory subunit B alpha isoform [K04354]
* ppp2r2ca (107692591): serine/threonine-protein phosphatase 2A 55 kDa regulatory subunit B gamma isoform-like [K04354]
* 107697624: serine/threonine-protein phosphatase 2A 55 kDa regulatory subunit B beta isoform-like isoform X1 [K04354]
* 107699615: serine/threonine-protein phosphatase 2A 55 kDa regulatory subunit B alpha isoform-like [K04354]
* 107702257: serine/threonine-protein phosphatase 2A 55 kDa regulatory subunit B gamma isoform-like [K04354]
* 107703663: serine/threonine-protein phosphatase 2A 55 kDa regulatory subunit B beta isoform-like [K04354]
* ppp2cab (107661685): serine/threonine-protein phosphatase 2A catalytic subunit alpha isoform [K04382; EC 3.1.3.16]
* ppp2cb (107665468): serine/threonine-protein phosphatase 2A catalytic subunit beta isoform [K04382; EC 3.1.3.16]
* 107668574: serine/threonine-protein phosphatase 2A catalytic subunit alpha isoform-like [K04382; EC 3.1.3.16]
* 107680607: serine/threonine-protein phosphatase 2A catalytic subunit alpha isoform-like [K04382; EC 3.1.3.16]
* 107684868: serine/threonine-protein phosphatase 2A catalytic subunit beta isoform-like [K04382; EC 3.1.3.16]
* 107692973: serine/threonine-protein phosphatase 2A catalytic subunit alpha isoform-like [K04382; EC 3.1.3.16]
* 107671756: 3-ketodihydrosphingosine reductase-like [K04708; EC 1.1.1.102]
* 107681813: 3-ketodihydrosphingosine reductase [K04708; EC 1.1.1.102]
* 107655751: protein-glutamine gamma-glutamyltransferase K-like [K05619; EC 2.3.2.13]
* tgm1l1 (107655860): protein-glutamine gamma-glutamyltransferase K-like [K05619; EC 2.3.2.13]
* 107663528: protein-glutamine gamma-glutamyltransferase K-like [K05619; EC 2.3.2.13]
* tgm1l5 (107664122): protein-glutamine gamma-glutamyltransferase K-like [K05619; EC 2.3.2.13]
* 107664125: protein-glutamine gamma-glutamyltransferase K-like [K05619; EC 2.3.2.13]
* 107664126: protein-glutamine gamma-glutamyltransferase K-like [K05619; EC 2.3.2.13]
* 107664131: protein-glutamine gamma-glutamyltransferase K-like [K05619; EC 2.3.2.13]
* tgm1l3 (107664140): protein-glutamine gamma-glutamyltransferase K-like [K05619; EC 2.3.2.13]
* 107683235: protein-glutamine gamma-glutamyltransferase K-like [K05619; EC 2.3.2.13]
* tgm1 (107687295): protein-glutamine gamma-glutamyltransferase K-like [K05619; EC 2.3.2.13]
* 107687586: protein-glutamine gamma-glutamyltransferase K-like [K05619; EC 2.3.2.13]
* 107686787: protein-glutamine gamma-glutamyltransferase 2-like [K05622; EC 2.3.2.13]
* 107690823: protein-glutamine gamma-glutamyltransferase 5-like [K05622; EC 2.3.2.13]
* 107657499: uncharacterized protein LOC107657499 [K05646]
* 107660608: uncharacterized protein LOC107660608 [K05646]
* 107653273: LOW QUALITY PROTEIN: putative claudin-24 [K06087]
* cldn19 (107654384): claudin-19 isoform X1 [K06087]
* 107654447: claudin-19-like isoform X1 [K06087]
* 107654683: claudin-4-like [K06087]
* cldng (107654796): claudin-like protein ZF-A9 isoform X1 [K06087]
* 107655355: claudin-1-like isoform X1 [K06087]
* 107658446: claudin-4-like [K06087]
* 107658567: claudin-5-like [K06087]
* 107659013: claudin-34-like [K06087]
* 107659043: putative claudin-24 [K06087]
* 107659712: claudin-7-A-like [K06087]
* cldn10a (107659956): claudin-10-like [K06087]
* 107661166: putative claudin-24 [K06087]
* 107661843: claudin-4-like [K06087]
* cldn1 (107662533): claudin-1-like [K06087]
* 107663452: claudin-23-like [K06087]
* cldn23.2 (107663454): claudin-23-like [K06087]
* cldn11 (107663628): claudin-11 [K06087]
* 107667276: claudin-23-like [K06087]
* 107667734: claudin-7-A [K06087]
* 107668741: putative claudin-24 [K06087]
* 107669311: claudin-like protein ZF-A89 [K06087]
* 107669323: claudin-4-like [K06087]
* 107669334: claudin-4-like [K06087]
* 107669380: claudin-3-like [K06087]
* 107669381: claudin-3-like [K06087]
* 107669399: claudin-4-like [K06087]
* 107669404: claudin-like protein ZF-A89 [K06087]
* 107669407: claudin-4-like [K06087]
* 107669883: claudin-8-like [K06087]
* 107669885: claudin-8-like [K06087]
* 107669890: claudin-8-like [K06087]
* 107670094: claudin-8-like [K06087]
* 107670101: claudin-8-like [K06087]
* 107670109: claudin-19-like [K06087]
* 107670648: claudin-10-like [K06087]
* 107670653: claudin-10-like [K06087]
* 107670982: claudin-9-like [K06087]
* 107673780: claudin-4-like [K06087]
* 107674149: claudin-4-like isoform X1 [K06087]
* 107675184: claudin-14-like [K06087]
* 107675320: claudin-20-like [K06087]
* 107676017: claudin-7-B-like isoform X1 [K06087]
* 107678043: claudin-7-B [K06087]
* 107678163: claudin-10-like [K06087]
* cldn20 (107678665): claudin-20-like [K06087]
* 107679668: claudin-20-like [K06087]
* 107679670: claudin-20-like [K06087]
* 107680073: claudin-4-like [K06087]
* 107680074: claudin-4-like [K06087]
* 107680075: claudin-4-like [K06087]
* 107680076: claudin-3-like [K06087]
* 107680077: claudin-4-like [K06087]
* 107680082: claudin-9-like [K06087]
* 107680085: claudin-4-like [K06087]
* 107680108: claudin-20-like [K06087]
* 107680222: claudin-11-like [K06087]
* 107683556: claudin-15-like [K06087]
* cldn15b (107684388): claudin-15-like [K06087]
* 107685446: claudin-11-like [K06087]
* 107686255: LOW QUALITY PROTEIN: claudin-12-like [K06087]
* 107688372: claudin-4-like [K06087]
* 107688543: claudin-11-like [K06087]
* 107689589: claudin-19-like [K06087]
* 107689969: claudin-5-like [K06087]
* 107691622: claudin-like protein ZF-A9 [K06087]
* 107691697: claudin-18-like [K06087]
* 107692425: claudin-34-like [K06087]
* 107692437: putative claudin-24 [K06087]
* 107693705: claudin-18-like [K06087]
* cldn15la (107695160): claudin-15-like [K06087]
* 107697356: claudin-14-like [K06087]
* 107698218: claudin-9-like [K06087]
* 107698965: claudin-1-like [K06087]
* 107699651: claudin-4-like [K06087]
* cldn30 (107699986): claudin-4-like [K06087]
* cldn28 (107699988): claudin-4-like [K06087]
* 107699989: claudin-like protein ZF-A89 [K06087]
* 107699990: claudin-4-like [K06087]
* cldn3d (107699991): claudin-3-like [K06087]
* 107699992: claudin-3-like [K06087]
* cldnd (107700036): claudin-like protein ZF-A89 [K06087]
* 107700037: claudin-4-like [K06087]
* 107702050: claudin-15-like [K06087]
* 107702275: claudin-34-like [K06087]
* 107703110: putative claudin-24 [K06087]
* 107703765: claudin-9-like [K06087]
* 107703956: claudin-4-like [K06087]
* 107703960: claudin-4-like [K06087]
* 107703961: claudin-4-like [K06087]
* 107703962: claudin-4-like [K06087]
* 107703963: claudin-9-like [K06087]
* 107703964: claudin-4-like [K06087]
* 107703966: claudin-3-like [K06087]
* 107703975: claudin-4-like [K06087]
* 107703976: claudin-4-like [K06087]
* 107703977: claudin-like protein ZF-A89 [K06087]
* 107665009: occludin-like [K06088]
* oclna (107665794): occludin-like [K06088]
* 107672774: occludin-like [K06088]
* 107673430: occludin-like isoform X1 [K06088]
* 107680250: occludin-like [K06088]
* 107688535: occludin-like [K06088]
* 107699027: occludin-like [K06088]
* 107704142: occludin-like [K06088]
* 107677835: collagen alpha-5(IV) chain-like isoform X1 [K06237]
* 107677838: collagen alpha-6(IV) chain-like isoform X1 [K06237]
* 107683428: collagen alpha-4(IV) chain-like [K06237]
* 107684949: collagen alpha-6(IV) chain-like isoform X1 [K06237]
* 107684952: collagen alpha-5(IV) chain-like isoform X1 [K06237]
* 107688715: collagen alpha-2(IV) chain-like [K06237]
* 107688716: collagen alpha-1(IV) chain-like [K06237]
* col4a2 (107702901): collagen alpha-2(IV) chain-like [K06237]
* 107702910: collagen alpha-1(IV) chain-like isoform X1 [K06237]
* 107704741: collagen alpha-4(IV) chain-like [K06237]
* col4a3 (107704742): collagen alpha-5(IV) chain-like [K06237]
* 107671659: laminin subunit alpha-3-like [K06240]
* lamb3 (107667625): laminin, beta 3 [K06244]
* lamc2 (107658364): laminin subunit gamma-2-like [K06246]
* 107657398: integrin alpha-6-like [K06485]
* itga6a (107671295): integrin alpha-6-like [K06485]
* itga6l (107680984): integrin alpha-6-like [K06485]
* 107699097: integrin alpha-6-like [K06485]
* itga6b (107704333): integrin alpha-6-like [K06485]
* itgb4 (107664990): integrin beta-4 [K06525]
* itgb4 (107700296): integrin beta-4-like [K06525]
* dsg2.2 (107656729): desmoglein-1-beta-like [K07597]
* 107656730: desmoglein-4-like [K07597]
* 107671656: desmoglein-2-like [K07597]
* 107687165: desmoglein-2-like [K07597]
* 107687168: desmoglein-2-like [K07597]
* col17a1a (107684270): collagen alpha-1(XVII) chain-like [K07603]
* 107653526: keratin, type I cytoskeletal 17-like [K07604]
* 107656510: keratin, type I cytoskeletal 18-like [K07604]
* krt97 (107663680): keratin, type I cytoskeletal 19-like [K07604]
* 107665140: keratin, type I cytoskeletal 13-like [K07604]
* 107665142: keratin, type I cytoskeletal 13-like [K07604]
* krt1-19d (107665143): keratin, type I cytoskeletal 13-like [K07604]
* 107665144: keratin, type I cytoskeletal 13-like [K07604]
* 107666322: keratin, type I cytoskeletal 13-like [K07604]
* 107666324: keratin, type I cytoskeletal 13-like isoform X1 [K07604]
* 107666325: keratin, type I cytoskeletal 13-like isoform X1 [K07604]
* 107666326: keratin, type I cytoskeletal 13-like [K07604]
* 107666358: keratin, type I cytoskeletal 18-like [K07604]
* 107666613: keratin, type I cytoskeletal 18-like [K07604]
* 107667394: keratin, type I cytoskeletal 18-like [K07604]
* 107672537: keratin, type I cytoskeletal 18-like [K07604]
* 107673602: keratin, type I cytoskeletal 18-like [K07604]
* 107674510: keratin, type I cytoskeletal 19-like [K07604]
* 107674539: keratin, type I cytoskeletal 19-like [K07604]
* 107674540: keratin, type I cytoskeletal 19-like [K07604]
* 107674548: keratin, type I cytoskeletal 50 kDa-like [K07604]
* 107674549: keratin, type I cytoskeletal 42-like [K07604]
* 107680487: keratin, type I cytoskeletal 47 kDa-like [K07604]
* 107680517: keratin, type I cytoskeletal 19-like [K07604]
* 107680518: keratin, type I cytoskeletal 15-like [K07604]
* 107680524: keratin, type I cytoskeletal 50 kDa-like [K07604]
* 107680525: keratin, type I cytoskeletal 42-like [K07604]
* krt18a.1 (107681396): keratin, type I cytoskeletal 18 [K07604]
* 107685033: keratin, type I cytoskeletal 47 kDa-like isoform X1 [K07604]
* 107685187: keratin, type I cytoskeletal 18-like [K07604]
* 107686498: keratin, type I cytoskeletal 18-like isoform X1 [K07604]
* 107688951: keratin, type I cytoskeletal 18-like isoform X1 [K07604]
* 107699777: keratin, type I cytoskeletal 18-like [K07604]
* 107666368: intermediate filament protein ON3-like [K07605]
* 107666380: intermediate filament protein ON3-like [K07605]
* 107667388: intermediate filament protein ON3-like [K07605]
* 107673521: intermediate filament protein ON3-like [K07605]
* 107681386: intermediate filament protein ON3-like isoform X1 [K07605]
* 107681390: intermediate filament protein ON3 isoform X1 [K07605]
* 107694007: keratin, type II cytoskeletal 8-like [K07605]
* 107696908: keratin, type II cytoskeletal 8-like isoform X1 [K07605]
* 107698573: keratin, type II cytoskeletal 8-like isoform X1 [K07605]
* 107667371: serine protease 27-like [K08664; EC 3.4.21.-]
* 107674469: suppressor of tumorigenicity 14 protein homolog [K08664; EC 3.4.21.-]
* 107668533: suppressor of tumorigenicity 14 protein homolog [K08670; EC 3.4.21.109]
* st14b (107669406): suppressor of tumorigenicity 14 protein homolog [K08670; EC 3.4.21.109]
* 107670627: suppressor of tumorigenicity 14 protein homolog [K08670; EC 3.4.21.109]
* 107683671: suppressor of tumorigenicity 14 protein-like [K08670; EC 3.4.21.109]
* st14 (107704733): suppressor of tumorigenicity 14 protein homolog isoform X1 [K08670; EC 3.4.21.109]
* pcsk6 (107662249): proprotein convertase subtilisin/kexin type 6-like [K08672; EC 3.4.21.-]
* 107691985: proprotein convertase subtilisin/kexin type 6-like [K08672; EC 3.4.21.-]
* 107653762: bifunctional epoxide hydrolase 2-like isoform X1 [K08726; EC 3.3.2.10, 3.1.3.76]
* 107692411: bifunctional epoxide hydrolase 2-like [K08726; EC 3.3.2.10, 3.1.3.76]
* 107658662: long-chain fatty acid transport protein 4-like [K08745; EC 6.2.1.-]
* slc27a1b (107662711): long-chain fatty acid transport protein 1-like [K08745; EC 6.2.1.-]
* 107670527: long-chain fatty acid transport protein 1-like [K08745; EC 6.2.1.-]
* 107672489: long-chain fatty acid transport protein 1-like [K08745; EC 6.2.1.-]
* 107685116: long-chain fatty acid transport protein 4-like [K08745; EC 6.2.1.-]
* jupb (107665165): junction plakoglobin-like isoform X1 [K10056]
* 107666348: junction plakoglobin-like [K10056]
* 107674533: junction plakoglobin-like [K10056]
* jupa (107680531): junction plakoglobin-like [K10056]
* elovl1b (107656106): elongation of very long chain fatty acids protein 1-like [K10247; EC 2.3.1.199]
* 107665848: elongation of very long chain fatty acids protein 1-like [K10247; EC 2.3.1.199]
* 107677562: elongation of very long chain fatty acids protein 1-like [K10247; EC 2.3.1.199]
* elovl1a (107700551): elongation of very long chain fatty acids protein 1-like [K10247; EC 2.3.1.199]
* 107657928: elongation of very long chain fatty acids protein 4-like isoform X1 [K10249; EC 2.3.1.199]
* 107664178: elongation of very long chain fatty acids protein 4-like [K10249; EC 2.3.1.199]
* 107679337: elongation of very long chain fatty acids protein 7-like [K10249; EC 2.3.1.199]
* elovl4a (107688984): elongation of very long chain fatty acids protein 4-like [K10249; EC 2.3.1.199]
* 107689158: elongation of very long chain fatty acids protein 4-like [K10249; EC 2.3.1.199]
* 107689169: elongation of very long chain fatty acids protein 4-like [K10249; EC 2.3.1.199]
* 107697898: elongation of very long chain fatty acids protein 4-like [K10249; EC 2.3.1.199]
* 107699894: elongation of very long chain fatty acids protein 4-like isoform X1 [K10249; EC 2.3.1.199]
* 107660412: LOW QUALITY PROTEIN: desmoplakin-like [K10381]
* 107661358: desmoplakin-like isoform X1 [K10381]
* 107671686: desmoplakin-like isoform X1 [K10381]
* 107672942: desmoplakin-like [K10381]
* dst (107681033): dystonin [K10382]
* 107699120: dystonin [K10382]
* 107688119: periplakin-like [K10386]
* 107696446: plakophilin-1-like [K10387]
* pkp1a (107697023): plakophilin-1-like isoform X1 [K10387]
* 107656577: plectin-like [K10388]
* plecb (107688989): LOW QUALITY PROTEIN: plectin-like [K10388]
* 107689171: plectin-like [K10388]
* 107697034: plectin-like isoform X1 [K10388]
* ppp2r3b (107673721): serine/threonine-protein phosphatase 2A regulatory subunit B'' subunit beta-like isoform X1 [K11583]
* 107680219: serine/threonine-protein phosphatase 2A regulatory subunit B'' subunit alpha-like [K11583]
* ppp2r3c (107682116): serine/threonine-protein phosphatase 2A regulatory subunit B'' subunit gamma [K11583]
* 107695472: serine/threonine-protein phosphatase 2A regulatory subunit B'' subunit beta-like isoform X1 [K11583]
* ppp2r5eb (107654935): serine/threonine-protein phosphatase 2A 56 kDa regulatory subunit epsilon isoform isoform X1 [K11584]
* ppp2r5ca (107660569): serine/threonine-protein phosphatase 2A 56 kDa regulatory subunit gamma isoform-like [K11584]
* 107668366: serine/threonine-protein phosphatase 2A 56 kDa regulatory subunit beta isoform-like [K11584]
* 107669556: serine/threonine-protein phosphatase 2A 56 kDa regulatory subunit delta isoform [K11584]
* 107683621: serine/threonine-protein phosphatase 2A 56 kDa regulatory subunit epsilon isoform-like [K11584]
* ppp2r5c (107684182): serine/threonine-protein phosphatase 2A 56 kDa regulatory subunit gamma isoform [K11584]
* ppp2r5a (107685757): serine/threonine-protein phosphatase 2A 56 kDa regulatory subunit alpha isoform-like [K11584]
* ppp2r5b (107691901): serine/threonine-protein phosphatase 2A 56 kDa regulatory subunit beta isoform [K11584]
* 107696374: serine/threonine-protein phosphatase 2A 56 kDa regulatory subunit delta isoform-like [K11584]
* 107697307: serine/threonine-protein phosphatase 2A 56 kDa regulatory subunit epsilon isoform-like isoform X1 [K11584]
* 107701493: serine/threonine-protein phosphatase 2A 56 kDa regulatory subunit epsilon isoform-like [K11584]
* 107704348: serine/threonine-protein phosphatase 2A 56 kDa regulatory subunit gamma isoform-like [K11584]
* 107704375: serine/threonine-protein phosphatase 2A 56 kDa regulatory subunit gamma isoform isoform X1 [K11584]
* 107659846: LOW QUALITY PROTEIN: plakophilin-2-like [K12642]
* 107694692: LOW QUALITY PROTEIN: plakophilin-2-like [K12642]
* 107657580: 1-acylglycerol-3-phosphate O-acyltransferase ABHD5-like isoform X1 [K13699; EC 2.3.1.51]
* 107704099: 1-acylglycerol-3-phosphate O-acyltransferase ABHD5-like [K13699; EC 2.3.1.51]
* col7a1 (107673449): collagen type VII alpha [K16628]
* 107669061: non-lysosomal glucosylceramidase-like [K17108; EC 3.2.1.45]
* gba2 (107691919): non-lysosomal glucosylceramidase [K17108; EC 3.2.1.45]
* 107657638: protein S100-A1-like [K17274]
* 107678795: protein S100-A1-like [K17274]
* 107693282: protein S100-A1-like [K17274]
* s100a10b (107699553): protein S100-A1-like [K17274]
* 107673846: hydroperoxide isomerase ALOXE3-like [K18684; EC 4.2.1.152, 5.4.4.7]
* 107699996: hydroperoxide isomerase ALOXE3-like isoform X1 [K18684; EC 4.2.1.152, 5.4.4.7]
* 107663298: protein S100-A1-like isoform X1 [K23758]
* 107670010: protein S100-A1-like [K23758]
* 107673706: protein S100-A1-like [K23758]
* s100t (107677025): protein S100-A1-like [K23758]
* s100a1 (107689908): protein S100-A1 [K23758]
* 107693278: protein S100-A1-like [K23758]
* 107657639: ictacalcin-like isoform X1 [K23761]
* 107699552: ictacalcin-like [K23761]
* s100a11 (107669999): protein S100-A13-like isoform X1 [K23765]
* 107693277: protein S100-A11-like isoform X1 [K23765]
* s100v2 (107672873): protein S100-A14-like [K23767]
* 107676101: protein S100-A14-like [K23767]
* 107681567: protein S100-A12-like [K23767]
* s100v1 (107689913): protein S100-A12-like [K23767]
* s100u (107670009): cytochrome c1-like isoform X1 [K23768]
* 107673711: protein S100-A16-like [K23768]
* 107677027: protein S100-A16-like [K23768]
* 107682109: 30S ribosomal protein S16-like [K23768]
* 107693314: nucleolar protein 9-like [K23768]
* 107662258: ceramide synthase 2-like [K24622; EC 2.3.1.297, 2.3.1.298]
* 107662883: ceramide synthase 2-like isoform X1 [K24622; EC 2.3.1.297, 2.3.1.298]
* 107686553: ceramide synthase 2-like [K24622; EC 2.3.1.297, 2.3.1.298]
* 107692405: ceramide synthase 2-like isoform X1 [K24622; EC 2.3.1.297, 2.3.1.298]
* kazna (107669642): LOW QUALITY PROTEIN: kazrin-A-like [K28344]
